Steroid hormone biosynthesis in Enterobacter wuhouensis
Subsystem of 2529381.3 (emmamglass/ProbioticsAndWomensHealth), a genome-scale metabolic model of Enterobacter wuhouensis. It holds 9 reactions and 5 genes.
The model file names no subsystems; reactions are grouped by the subsystem or pathway that their identifiers have in BiGG, VMH, KEGG or MetaCyc, so a group may be only a fragment of its pathway.
Identifiers like pcay:FRD00_07775 are KEGG genes, often of other species, which seem to stand in for this genome's matching genes.

reaction | equation | compartment | EC | gene rule | PMID
rxn02798_c: Estrone 3-sulfate sulfohydrolase | Estrone 3-sulfate + H2O → Estrone + Sulfate + H+ | cytosol | 3.1.6.1, 3.1.6.2 | pcay:FRD00_07775 or bfa:Bfae_28180 or vir:X953_15095 or brz:CFK38_00615 | -
rxn03317_c: 11-Deoxycortisol delta5-delat4-isomerase | Cortodoxone + NADH + H+ ⇌ 17alpha,21-Dihydroxypregnenolone + NAD | cytosol | 1.1.1.145, 5.3.3.1 | thu:AC731_018315 | -
rxn01337_c: 3Beta-Hydroxyandrost-5-En-17-One:Nad+ 3-Oxidoreductase/Delta5-Delta-4 Isomerase | DHA + NAD ⇌ Androstenedione + NADH + H+ | cytosol | 1.1.1.145, 5.3.3.1 | thu:AC731_018315 | -
rxn01809_c: Testosterone delta5-delat4-isomerase | Testosterone + NADH + H+ ⇌ Androstenediol + NAD | cytosol | 1.1.1.145, 5.3.3.1 | thu:AC731_018315 | -
rxn03198_c: 16alpha-Hydroxyandrost-4-ene-3,17-dione delta5-delat4-isomerase | 4-Androsten-16alpha-ol-3,17-dione + NADH + H+ ⇌ 16alpha-Hydroxydehydroepiandrosterone + NAD | cytosol | 1.1.1.145, 5.3.3.1 | thu:AC731_018315 | -
rxn01586_c: Pregnenolone:NAD+ 3-oxidoreductase | Pregnenolone + NAD ⇌ Progesterone + NADH + H+ | cytosol | 1.1.1.145, 5.3.3.1 | thu:AC731_018315 | -
rxn02038_c: Cortisol delta5-delat4-isomerase | Cortisol + NADH + H+ ⇌ 11beta,17alpha,21-Trihydroxypregnenolone + NAD | cytosol | 1.1.1.145, 5.3.3.1 | thu:AC731_018315 | -
rxn02905_c: 21-Hydroxypregnenolone:NAD+ 3-oxidoreductase | 21-Hydroxypregnenolone + NAD ⇌ DOC + NADH + H+ | cytosol | 1.1.1.145, 5.3.3.1 | thu:AC731_018315 | -
rxn02385_c: 17alpha-Hydroxypregnenolone:NAD+ 3-oxidoreductase | 17alpha-Hydroxypregnenolone + NAD ⇌ 17alpha-Hydroxyprogesterone + NADH + H+ | cytosol | 1.1.1.145, 5.3.3.1 | thu:AC731_018315 | -